Nucleotide metabolism > purines > extracellular ATP > ATP exporter (ANT1)
Malus domestica, MapMan bin assignment (PLAZA 5.0)

Identifier: 6.1.6.1
Parent bin: Nucleotide metabolism > purines > extracellular ATP

Genes assigned to this bin (2):
- MD08G1063700
- MD15G1057900
